A KEGG organism pathway
Organism: Mollisia scopiformis (Eukaryotes > Fungi > Ascomycetes > Leotiomycetes)
The steps and any description are KEGG's general ones. This genome's genes are matched to them by orthology.

Genes:
* LY89DRAFT_690202: alpha/beta-hydrolase [K01052; EC 3.1.1.13]
* LY89DRAFT_675072: lysophospholipase-like protein [K01054; EC 3.1.1.23]
* LY89DRAFT_590915: GTP cyclohydrolase I [K01495; EC 3.5.4.16]
* LY89DRAFT_684613: GTP cyclohydrolase I [K01495; EC 3.5.4.16]
* LY89DRAFT_725906: uncharacterized protein [K01593; EC 4.1.1.28, 4.1.1.105]
* LY89DRAFT_695675: glycogen synthase kinase-3 [K03083; EC 2.7.11.26]
* LY89DRAFT_604922: heat shock protein SSB [K03283]
* LY89DRAFT_681232: putative heat shock 70 kDa protein 2 [K03283]
* LY89DRAFT_577706: heat shock protein 90 [K04079]
* LY89DRAFT_122855: mitogen-activated protein kinase [K04371; EC 2.7.11.24]
* LY89DRAFT_394283: guanine nucleotide-binding protein beta subunit [K04536]
* LY89DRAFT_588442: guanine nucleotide-binding protein alpha subunit [K04630]
* LY89DRAFT_65907: G protein alpha subunit [K04630]
* LY89DRAFT_755726: G-alpha-domain-containing protein [K04630]
* LY89DRAFT_679613: histone deacetylase [K06067; EC 3.5.1.98]
* LY89DRAFT_779447: phosphatidylinositol 3-kinase-like protein tor2 [K07203; EC 2.7.11.1]
* LY89DRAFT_682352: beta-tubulin [K07375]
* LY89DRAFT_9841: MED14-domain-containing protein [K15156]

Name of this pathway: map04900 - Mollisia scopiformis
KEGG pathway psco04900
